Organism: Melanomma pulvis-pyrius CBS 109.77. Proteins placed by automatic annotation (unreviewed entries).

Sub-pathway: nicotinate D-ribonucleotide from nicotinate
Step 1 of 1: nicotinate phosphoribosyltransferase (EC 6.3.4.21). Genes: K505DRAFT_324003 (A0A6A6XIT4)
  5-phospho-alpha-D-ribose 1-diphosphate + nicotinate + ATP + H2O = nicotinate beta-D-ribonucleotide + ADP + phosphate + diphosphate [RHEA:36163]

Sub-pathway: quinolinate from L-kynurenine
Step 1 of 3: kynurenine 3-monooxygenase (EC 1.14.13.9). Genes: BNA4 (K505DRAFT_22596, A0A6A6XGI0)
  L-kynurenine + NADPH + O2 + H(+) = 3-hydroxy-L-kynurenine + NADP(+) + H2O [RHEA:20545]
Step 2 of 3: kynureninase (EC 3.7.1.3). Genes: BNA5 (K505DRAFT_270715, A0A6A6XMJ8), BNA5 (K505DRAFT_405809, A0A6A6XMR4)
  L-kynurenine + H2O = anthranilate + L-alanine + H(+) [RHEA:16813]
  3-hydroxy-L-kynurenine + H2O = 3-hydroxyanthranilate + L-alanine + H(+) [RHEA:25143]
Step 3 of 3: 3-hydroxyanthranilate 3,4-dioxygenase (EC 1.13.11.6). Genes: BNA1 (K505DRAFT_378149, A0A6A6WZL6)
  3-hydroxyanthranilate + O2 = (2Z,4Z)-2-amino-3-carboxymuconate 6-semialdehyde [RHEA:17953]

Sub-pathway: nicotinate D-ribonucleotide from quinolinate
Step 1 of 1: nicotinate-nucleotide diphosphorylase (carboxylating) (EC 2.4.2.19). Genes: K505DRAFT_322024 (A0A6A6XRQ1)
  nicotinate beta-D-ribonucleotide + CO2 + diphosphate = quinolinate + 5-phospho-alpha-D-ribose 1-diphosphate + 2 H(+) [RHEA:12733]

Sub-pathway: deamido-NAD(+) from nicotinate D-ribonucleotide
Step 1 of 1: nicotinate-nucleotide adenylyltransferase (EC 2.7.7.18); nicotinamide-nucleotide adenylyltransferase (EC 2.7.7.1). Genes: K505DRAFT_255779 (A0A6A6WW40)
  nicotinate beta-D-ribonucleotide + ATP + H(+) = deamido-NAD(+) + diphosphate [RHEA:22860]
  beta-nicotinamide D-ribonucleotide + ATP + H(+) = diphosphate + NAD(+) [RHEA:21360]

Sub-pathway: NAD(+) from deamido-NAD(+) (L-Gln route)
Step 1 of 1: NAD(+) synthase (glutamine-hydrolyzing) (EC 6.3.5.1). Genes: K505DRAFT_259253 (A0A6A6WRK5), K505DRAFT_320332 (A0A6A6XWP4)
  deamido-NAD(+) + L-glutamine + ATP + H2O = L-glutamate + AMP + diphosphate + NAD(+) + H(+) [RHEA:24384]

Pathway: NAD(+) biosynthesis (cofactor biosynthesis) in Melanomma pulvis-pyrius CBS 109.77.
